NAD(+) biosynthesis in Legionella israelensis

Class: Cofactor biosynthesis. Proteins placed by automatic annotation (unreviewed entries).

Sub-pathway: iminoaspartate from L-aspartate (oxidase route)
Step 1 of 1: L-aspartate oxidase (EC 1.4.3.16). Genes: nadB (Lisr_1316, A0A0W0VWQ3)
  L-aspartate + O2 = iminosuccinate + H2O2 [RHEA:25876]

Sub-pathway: nicotinate D-ribonucleotide from nicotinate
Step 1 of 1: nicotinate phosphoribosyltransferase (EC 6.3.4.21). Genes: Lisr_1123 (A0A0W0W3A5)
  5-phospho-alpha-D-ribose 1-diphosphate + nicotinate + ATP + H2O = nicotinate beta-D-ribonucleotide + ADP + phosphate + diphosphate [RHEA:36163]

Sub-pathway: nicotinate D-ribonucleotide from quinolinate
Step 1 of 1: nicotinate-nucleotide diphosphorylase (carboxylating) (EC 2.4.2.19). Genes: nadC (Lisr_1320, A0A0W0VWN8)
  nicotinate beta-D-ribonucleotide + CO2 + diphosphate = quinolinate + 5-phospho-alpha-D-ribose 1-diphosphate + 2 H(+) [RHEA:12733]

Sub-pathway: deamido-NAD(+) from nicotinate D-ribonucleotide
Step 1 of 1: nicotinate-nucleotide adenylyltransferase (EC 2.7.7.18). Genes: nadD (Lisr_1664, A0A0W0VLD6)
  nicotinate beta-D-ribonucleotide + ATP + H(+) = deamido-NAD(+) + diphosphate [RHEA:22860]

Sub-pathway: NAD(+) from deamido-NAD(+) (L-Gln route)
Step 1 of 1: NAD(+) synthase (glutamine-hydrolyzing) (EC 6.3.5.1). Genes: nadE (Lisr_0509, A0A0W0WI49)
  deamido-NAD(+) + L-glutamine + ATP + H2O = L-glutamate + AMP + diphosphate + NAD(+) + H(+) [RHEA:24384]

Not placed at a step:
Other members. Genes: nadA (Lisr_1315, A0A0W0VWR1)
